UDP-alpha-D-glucuronate biosynthesis in Flavobacterium caeni

Class: Nucleotide-sugar biosynthesis. Proteins placed by automatic annotation (unreviewed entries).

Sub-pathway: UDP-alpha-D-glucuronate from UDP-alpha-D-glucose
Step 1 of 1: UDP-glucose 6-dehydrogenase (EC 1.1.1.22). Genes: SAMN02927903_01283 (A0A1G5FG97)
  UDP-alpha-D-glucose + 2 NAD(+) + H2O = UDP-alpha-D-glucuronate + 2 NADH + 3 H(+) [RHEA:23596]
